Brassinosteroid biosynthesis in Zostera marina

Class: Plant hormone biosynthesis. Proteins placed by automatic annotation (unreviewed entries).

Member: 3-oxo-5alpha-steroid 4-dehydrogenase (NADP(+)) (EC 1.3.1.22). Genes: ZOSMA_19G00910 (A0A0K9PQK6)
  a 3-oxo-5alpha-steroid + NADP(+) = a 3-oxo-Delta(4)-steroid + NADPH + H(+) [RHEA:54384]
